Organism: Povalibacter uvarum. Proteins placed by automatic annotation (unreviewed entries).

Sub-pathway: isocitrate from oxaloacetate
Step 1 of 2: citrate synthase (unknown stereospecificity) (EC 2.3.3.16); citrate (Si)-synthase (EC 2.3.3.1). Genes: HNQ60_002105 (A0A841HJK8), HNQ60_001867 (A0A841HKU4)
  oxaloacetate + acetyl-CoA + H2O = citrate + CoA + H(+) [RHEA:16845]
Step 1 of 2: citrate synthase (unknown stereospecificity) (EC 2.3.3.16); citrate (Si)-synthase (EC 2.3.3.1); 2-methylcitrate synthase (EC 2.3.3.5). Genes: HNQ60_001170 (A0A841HIC2), HNQ60_002794 (A0A841HMD9)
  oxaloacetate + acetyl-CoA + H2O = citrate + CoA + H(+) [RHEA:16845]
  propanoyl-CoA + oxaloacetate + H2O = (2S,3S)-2-methylcitrate + CoA + H(+) [RHEA:23780]
Step 2 of 2: aconitate hydratase (EC 4.2.1.3); 2-methylisocitrate dehydratase (EC 4.2.1.99). Genes: HNQ60_001040 (A0A841HHZ5)
  citrate = D-threo-isocitrate [RHEA:10336]
  (2S,3R)-3-hydroxybutane-1,2,3-tricarboxylate = 2-methyl-cis-aconitate + H2O [RHEA:17941]

Sub-pathway: succinate from succinyl-CoA (ligase route)
Step 1 of 1: succinate--CoA ligase (ADP-forming) (EC 6.2.1.5); succinate--CoA ligase (GDP-forming) (EC 6.2.1.4). Genes: sucC (HNQ60_003814, A0A841HP57), sucD (HNQ60_003815, A0A841HSA2)
  succinate + ATP + CoA = succinyl-CoA + ADP + phosphate [RHEA:17661]
  GTP + succinate + CoA = succinyl-CoA + GDP + phosphate [RHEA:22120]

Sub-pathway: fumarate from succinate (eukaryal route)
Step 1 of 1: succinate dehydrogenase (EC 1.3.5.1). Genes: HNQ60_000637 (A0A841HF98)
  a quinone + succinate = fumarate + a quinol [RHEA:40523]

Sub-pathway: (S)-malate from fumarate
Step 1 of 1: fumarate hydratase (EC 4.2.1.2). Genes: fumC (HNQ60_001036, A0A841HIR0)
  (S)-malate = fumarate + H2O [RHEA:12460]

Not placed at a step:
Other members. Genes: HNQ60_000636 (A0A841HHJ5), HNQ60_002396 (A0A841HNJ3)

Pathway: tricarboxylic acid cycle (carbohydrate metabolism) in Povalibacter uvarum.
